5-phospho-alpha-D-ribose 1-diphosphate biosynthesis in [Clostridium] clostridioforme 90A6

Class: Metabolic intermediate biosynthesis. Proteins placed by automatic annotation (unreviewed entries).

Member: phosphopentomutase (EC 5.4.2.7). Genes: deoB (HMPREF1083_02176, R0DAU4)
  2-deoxy-alpha-D-ribose 1-phosphate = 2-deoxy-D-ribose 5-phosphate [RHEA:27658]
  alpha-D-ribose 1-phosphate = D-ribose 5-phosphate [RHEA:18793]
